PK10500.1 targets (part 1 of 2)
Cannabis sativa, PlantRegMap

Method: promoter scan with the factor's binding motif, no further support

Genes with the motif in their promoter (4180):
PK09390.2_3, PK20290.1_2, PK13898.1, PK29087.1, PK22502.1, PK02596.1, PK20619.1_2, PK18935.1_2, PK20792.1, PK15386.1_3, PK01427.2_3, PK11581.1_2, PK26797.1, PK04010.1, PK18704.1, PK06803.1_3, PK22121.1_3, PK06986.2, PK12327.1_2, PK18354.1, PK10145.1, PK10394.1_2, PK06955.1, PK05141.1_2, PK01970.3_10,
PK00854.1_2, PK10293.1, PK11845.6_3, PK07601.1_2, PK21571.1, PK15935.1, PK11374.1_2, PK27921.1, PK04314.2_2, PK26026.1, PK03200.1_2, PK10074.1, PK03643.1, PK25143.1_2, PK25828.1_2, PK11426.1, PK18131.1_2, PK21763.1_2, PK21415.1_3, PK01721.3_2, PK25289.1_2, PK23524.2, PK19842.1, PK19141.1, PK18495.1,
PK21213.2, PK00333.1, PK12435.4_2, PK15642.2, PK19941.1, PK14252.1, PK20292.1, PK27366.1_2, PK10385.1, PK16712.1, PK12274.1_3, PK22674.1, PK18418.1_3, PK25255.1, PK06693.1_4, PK20512.1, PK14290.1, PK13404.1_3, PK03648.6_3, PK24477.1_3, PK10278.1, PK23300.1_2, PK19213.1_2, PK10001.1, PK00626.1,
PK02847.1_2, PK05516.1, PK16796.1_2, PK03817.1_2, PK19986.2, PK14028.1, PK25944.1, PK19762.1_4, PK01311.1_2, PK06950.1, PK07592.1_5, PK00288.1, PK14043.2, PK28557.1_4, PK04562.1, PK18860.1_19, PK05373.1_4, PK20738.1, PK04568.1_6, PK17810.1_4, PK08741.1_7, PK24275.1, PK17406.1, PK02643.2, PK21509.1,
PK21970.1_2, PK13901.1, PK26756.1_2, PK17026.2_5, PK10573.1, PK12102.1, PK09240.1_7, PK11698.2_2, PK10982.1, PK02038.1, PK04958.1, PK06474.1, PK23658.1_2, PK04595.1_3, PK10526.1_2, PK16053.1, PK29748.1_3, PK19154.2_2, PK20459.1_2, PK18672.2_2, PK07040.1_14, PK13398.1_3, PK02202.1, PK27093.1_3, PK09738.1,
PK24501.1, PK12988.1, PK07009.1_2, PK08954.1_2, PK17007.1_2, PK16513.1, PK09334.3, PK03107.6_2, PK03445.1, PK11649.1_2, PK06757.1, PK05459.1_2, PK01047.1_2, PK03654.1, PK24861.1, PK27497.1_3, PK08228.1_2, PK05707.4_2, PK23897.1, PK03239.1_3, PK10935.1, PK02932.1_13, PK03328.3, PK24738.1, PK18768.1_2,
PK02042.1_4, PK29222.1_4, PK00003.1, PK16496.1_2, PK05354.1_2, PK14472.1, PK17369.1_57, PK05413.2, PK14534.1_2, PK14848.1_4, PK05230.2, PK02271.1_5, PK27612.1_2, PK14919.1, PK02915.2, PK24420.1, PK01972.8, PK06108.1_2, PK21178.1, PK05342.1_3, PK23750.1_2, PK17707.1_56, PK23142.1_3, PK07235.1, PK05794.2,
PK17136.1_2, PK04026.1_2, PK13906.1, PK26975.1, PK24943.1_2, PK21351.2, PK21922.1_3, PK17707.1_6, PK17875.1_3, PK02677.2_44, PK16911.1, PK26910.1_3, PK12688.1_3, PK23709.1, PK00260.1_96, PK06828.1, PK09639.4, PK07648.1, PK08618.1, PK00104.2_3, PK08897.1_2, PK12693.1, PK02677.10_10, PK12820.1_4, PK04445.2,
PK08447.1_2, PK22669.1, PK22539.1_2, PK02888.1_2, PK07879.2, PK01023.4_3, PK06445.1_3, PK28152.1_2, PK12893.1, PK12958.2_2, PK10326.1, PK04625.1, PK15120.1_3, PK22754.1_3, PK14903.2_2, PK16227.1, PK14514.2_2, PK02727.1_3, PK02677.2_64, PK07422.1_2, PK08078.1, PK12756.1, PK17163.1, PK26304.1_2, PK10916.2_2,
PK26477.1, PK26800.1_2, PK00833.1_4, PK02996.1_3, PK21521.1, PK03239.1, PK10821.1, PK10983.2_4, PK02503.1, PK12217.2, PK02487.1, PK05561.2, PK15565.1_3, PK24686.1, PK16805.2, PK06640.1_2, PK14444.1, PK15568.1, PK28867.1, PK29310.1_2, PK19553.1_6, PK07040.1_11, PK17045.1, PK01395.1, PK16375.1_2,
PK15311.2_2, PK05952.2, PK25892.1_4, PK23203.1, PK15351.1, PK23362.1_4, PK02796.1_2, PK17110.1_2, PK26848.1, PK26111.1, PK17843.1, PK05785.1_2, PK07899.1_4, PK14848.1_3, PK24131.1, PK27487.1, PK01842.1_2, PK02710.2_4, PK02766.1_2, PK01556.3_4, PK16687.1, PK14549.1, PK04317.1_2, PK11745.1_6, PK27070.1_638,
PK19260.1, PK26269.1, PK17351.1, PK16189.1_3, PK22818.1_2, PK01593.1, PK05171.1_3, PK08290.2_2, PK07688.3, PK21337.1, PK06692.5, PK29660.1, PK02765.2_2, PK24688.1, PK02350.2, PK14393.1_4, PK10073.39, PK15675.1_2, PK00702.8, PK17529.1_7, PK13531.1_2, PK16985.2_2, PK02811.2, PK08636.1, PK04696.3,
PK04266.1_2, PK05008.1, PK09336.1_2, PK28950.1_2, PK24560.1, PK10552.2, PK09309.1_2, PK20887.1_2, PK11980.1_21, PK03701.2, PK05115.1, PK07894.1_3, PK00833.1_2, PK11302.1, PK25354.1, PK13927.1, PK03387.1, PK06569.1, PK23537.1_5, PK13431.3, PK01556.3, PK23633.1_2, PK29298.1, PK18418.1_2, PK27073.1,
PK24691.1_2, PK26387.1, PK24964.1, PK10994.1_3, PK11073.1_3, PK06406.1_2, PK16770.1, PK09585.1_5, PK01023.3_6, PK21609.1_3, PK16703.1, PK10135.1_3, PK27602.1_2, PK13954.2, PK16614.1_3, PK04338.2, PK17836.1, PK16250.4_8, PK09201.1, PK04986.1_2, PK10791.1_4, PK22325.1_2, PK16419.1, PK04046.1_2, PK01538.3_19,
PK08785.1_2, PK20691.1_9, PK25925.1_2, PK17314.2_2, PK02202.4, PK01616.4, PK14194.1, PK01042.1_3, PK22955.1, PK18209.1_5, PK04285.1_4, PK02987.2_5, PK16387.1_2, PK13369.2_2, PK17684.1, PK11934.1, PK22011.1, PK16489.2, PK25163.1_4, PK13579.1, PK18958.1_2, PK29178.1, PK09058.1_4, PK28675.1_3, PK00189.1_3,
PK02987.2_70, PK03150.1, PK17260.3, PK05871.1_3, PK06060.2_2, PK16832.1_2, PK21567.2, PK15899.1, PK10258.1, PK19168.2_2, PK01433.1, PK02463.1, PK01023.8, PK02532.3, PK01781.2, PK26347.1, PK11963.1_4, PK15215.1, PK10393.1_2, PK26856.1_2, PK17397.1, PK02684.3_3, PK00633.5_2, PK20224.1, PK06155.1,
PK13678.1, PK15351.2_2, PK01401.1, PK22828.1_2, PK13015.1, PK14947.2_5, PK08120.1_2, PK00633.1_2, PK10765.1, PK14393.3_2, PK05969.1, PK00555.2_2, PK25542.1_2, PK08552.2, PK15282.1, PK10080.2, PK00013.2_2, PK29415.1_2, PK26238.1, PK11987.1_2, PK09605.1_2, PK25363.1_5, PK08404.1, PK28838.1, PK21996.1,
PK03978.1_5, PK16689.1, PK16508.1, PK01100.5, PK06770.1, PK09035.1_3, PK03436.2, PK26358.1, PK09826.1, PK29518.3_2, PK17861.2, PK00634.1, PK06386.1_3, PK24604.1_2, PK03321.1_2, PK12791.1_6, PK24166.1, PK28168.1_3, PK19630.1_2, PK08710.1, PK04637.2, PK29330.1, PK22444.1_2, PK00011.3_2, PK13621.1,
PK07375.1_4, PK14848.1, PK13195.1, PK19099.1_2, PK28944.1_2, PK06629.1, PK02822.3, PK17920.1, PK18846.1, PK07601.1_3, PK02987.4_244, PK12621.3, PK22303.1, PK22660.1_3, PK27204.1_2, PK28023.1, PK13035.1_6, PK05159.1_2, PK02787.1_7, PK24252.1, PK16279.1_4, PK01193.2, PK01075.1, PK08770.1_2, PK05071.1,
PK29158.1_4, PK27053.1_3, PK16031.1, PK20295.1_3, PK19289.1, PK04481.1_2, PK17926.1, PK02473.2, PK01970.1_28, PK22339.1_4, PK28006.1, PK22273.1_3, PK15422.1_2, PK16384.1, PK01913.2, PK23571.1_3, PK17476.1_2, PK21914.1_5, PK03474.1_4, PK11501.1, PK02031.3_2, PK26950.1_2, PK08566.1_2, PK15286.1_2, PK07431.1,
PK04964.2, PK16445.1_2, PK27347.1_3, PK17973.1_3, PK07056.1, PK26138.1_3, PK00801.1_4, PK04348.1_2, PK20999.1_3, PK12114.1_2, PK23536.1, PK17056.1, PK16161.1, PK11305.1_2, PK08897.1, PK12230.1, PK02149.1, PK21290.1, PK21365.1_8, PK02789.1_2, PK21225.1, PK23418.1_4, PK24382.1_2, PK00629.2_2, PK10073.10,
PK01061.2_2, PK18286.1_2, PK05109.1_6, PK25869.1, PK16007.1_3, PK18869.1_2, PK10836.1_2, PK21530.1_2, PK02296.3, PK01656.1_2, PK06503.1_2, PK25264.1, PK19082.1, PK13753.1_2, PK07719.1, PK14752.1, PK10759.1, PK29660.1_3, PK06943.4, PK12993.1, PK24794.1_6, PK10080.2_3, PK01100.3_5, PK00629.1_2, PK03300.1_5,
PK10849.1_3, PK05118.1, PK11018.1_43, PK13367.1, PK01884.1_2, PK22017.1, PK12462.1_2, PK02677.10_5, PK01165.2_2, PK07431.2, PK29634.1, PK02498.1_2, PK01023.14_166, PK28368.1, PK10073.31, PK12724.1_3, PK10620.8_3, PK12509.2, PK06291.1, PK06039.1, PK18743.1, PK25112.1_3, PK08486.1, PK24167.1, PK29837.1,
PK18312.1_4, PK02498.1, PK15752.1_2, PK24416.1_2, PK18978.1, PK10925.1_4, PK18672.1_2, PK15496.1_3, PK01269.1_2, PK03321.1, PK05510.1, PK00053.1_2, PK09417.1, PK03978.2, PK21825.1_3, PK02887.2, PK00173.16, PK14019.1, PK09535.1, PK27848.1, PK12897.1_3, PK17369.1_55, PK26713.1_2, PK09942.1_2, PK00424.1_3,
PK11496.2, PK18672.2_3, PK00161.1, PK27727.1_4, PK23658.2_2, PK24161.1, PK02126.1, PK17188.1_4, PK12305.1_2, PK03395.1, PK02932.1_12, PK22296.1_2, PK27063.1, PK21849.1, PK25970.1, PK10288.1, PK12753.1, PK04056.1_2, PK22228.1_3, PK11625.1_3, PK05251.2, PK04587.3, PK09537.2_2, PK16098.3, PK08775.1_2,
PK05454.3_2, PK26203.1, PK14428.1_3, PK01380.1, PK16299.1_26, PK09019.1_3, PK27093.1_4, PK28811.1, PK03303.2, PK12528.1_2, PK12796.1_2, PK16301.1_2, PK15807.1_2, PK13611.1_5, PK13106.1_3, PK01202.1_3, PK06503.1_5, PK09852.1, PK04615.1, PK01202.1_2, PK27674.1, PK26014.1_2, PK15281.1, PK16064.2, PK28732.1,
PK11625.2_3, PK09069.1, PK06961.1_2, PK25729.1_2, PK05655.1_2, PK14903.1_4, PK25846.1_3, PK05366.2_5, PK25709.1, PK21521.1_2, PK07497.2, PK08087.1, PK09917.1, PK24656.2, PK09699.1_2, PK28109.1, PK15738.2_25, PK27327.1, PK16250.2_43, PK05197.2, PK00238.2_3, PK14650.2_3, PK17062.2, PK27386.1_2, PK04560.1,
PK00776.2, PK16496.2, PK24124.1, PK21286.1_2, PK17225.1, PK17238.1_2, PK02394.1, PK02194.3, PK03543.2, PK10368.1_2, PK02372.4_2, PK09337.1_2, PK15669.1, PK09007.1_3, PK01656.4, PK23353.1, PK02677.10_12, PK17707.2_25, PK05841.1_2, PK16086.1_2, PK07272.1_2, PK02558.2_2, PK25677.1, PK02065.1, PK22588.1,
PK08798.1, PK09089.1_3, PK26370.1_2, PK09857.1_4, PK02007.1, PK26777.1_3, PK18869.1, PK04223.1, PK26632.1, PK02598.1_2, PK06248.1_5, PK19716.1_2, PK01823.2, PK07402.1_2, PK01993.1_5, PK16713.1_5, PK23239.1_2, PK15671.1_2, PK16180.1_4, PK15465.2, PK24176.1, PK27591.1, PK24047.1_4, PK09146.1_2, PK25387.1_2,
PK25596.1, PK16011.1, PK02367.3, PK00833.4, PK01556.3_6, PK05520.1_2, PK27656.2_2, PK26602.1_24, PK11979.1, PK08078.1_2, PK00674.1, PK18002.1, PK16299.1_147, PK08153.3, PK27857.1_2, PK13548.1_2, PK11500.1_3, PK11984.2, PK04317.1, PK14947.2_11, PK12509.1, PK07988.2, PK10077.1_2, PK06273.1, PK29032.1,
PK13367.1_2, PK02544.1_4, PK01974.1_2, PK25798.1, PK06203.1, PK17507.1_2, PK09814.1_2, PK09887.1_2, PK22235.1_2, PK26915.1_2, PK05709.1, PK03911.1_2, PK11402.1_2, PK08572.1, PK21922.1, PK26442.1, PK14672.1_2, PK20696.2, PK19672.1, PK27820.1, PK04817.1, PK03957.2, PK29036.1_4, PK01738.2_4, PK15915.1,
PK04105.1, PK11078.2, PK02578.1, PK16533.1, PK02149.2, PK26296.1_3, PK06332.1, PK06478.1_2, PK02379.1, PK07513.1, PK05476.1_2, PK14132.1, PK20249.2_4, PK19383.1, PK09601.1, PK27297.1, PK12657.3_2, PK00275.1_6, PK14698.2, PK02047.1, PK06736.1_2, PK21511.1, PK10264.1_2, PK21685.1_2, PK06750.1_5,
PK21166.1_3, PK01100.3_3, PK01556.3_12, PK06342.3_2, PK14771.1, PK18737.1, PK05476.1_6, PK11999.1, PK05709.1_2, PK06193.1_2, PK01556.3_16, PK06892.2, PK06136.1_2, PK26828.1, PK01230.1_2, PK26111.1_2, PK18549.1_206, PK16985.1_3, PK15622.1, PK10720.2, PK17598.1, PK00673.1_2, PK02694.1_4, PK19472.1_3, PK06488.1,
PK00270.1, PK15698.1, PK00526.4, PK19407.1_2, PK05561.1_2, PK06284.1_4, PK16851.1, PK19704.1_3, PK25716.1_2, PK11073.1_2, PK03457.1, PK08498.1_2, PK15331.1, PK01556.3_19, PK12643.1, PK09119.1_2, PK04710.1, PK03851.4_2, PK10103.1_2, PK05834.2, PK22540.2, PK08731.1, PK09821.2_3, PK23312.1_2, PK15244.1_2,
PK14259.1, PK25144.1, PK22841.1, PK07031.1, PK00417.1_2, PK12439.2, PK14476.2_3, PK07681.1, PK26175.1, PK01970.1_11, PK09337.2_2, PK21167.1, PK11942.1_2, PK16844.1_2, PK06799.1_2, PK07128.1_3, PK21427.1, PK02379.1_2, PK04941.1_2, PK07113.2_2, PK00189.1, PK16185.1, PK27139.1_10, PK18354.1_3, PK23350.1,
PK27256.1_4, PK18829.1, PK01029.1, PK15195.2_2, PK26484.2_2, PK10552.1, PK09155.1_2, PK22350.1_2, PK11871.1_2, PK26056.1_2, PK25143.1, PK10158.3, PK15121.1, PK17112.1_2, PK01627.1_2, PK18457.2, PK28131.1, PK09523.2_2, PK15590.1, PK18797.1_6, PK28965.1, PK24118.1_2, PK11993.1, PK04020.1_2, PK02684.1_2,
PK12775.2, PK10083.2_2, PK24205.1, PK19210.1, PK20931.1_2, PK01269.1_3, PK24577.1, PK01796.2, PK18660.1, PK22252.1, PK21224.1, PK19925.1, PK29032.1_3, PK12667.2, PK22185.2, PK14924.1_4, PK06712.2_2, PK01615.5, PK25088.1, PK00859.1, PK27516.1, PK21950.1, PK14625.1_3, PK16935.1, PK18026.1_2,
PK06107.1, PK24233.1, PK00135.1, PK01695.1_2, PK15301.1_2, PK16445.1, PK01569.2, PK09017.1, PK05907.1_2, PK17282.3, PK06929.3, PK24167.1_3, PK17707.2_8, PK28412.1_4, PK10363.1_4, PK10073.28_2, PK03558.1_2, PK12775.1, PK01549.1, PK02212.1, PK11559.1, PK01726.1_3, PK02251.1, PK01023.14_40, PK05089.1_2,
PK06629.2, PK02420.1_2, PK26278.1, PK06712.1, PK11739.1, PK21396.1, PK20504.2_2, PK19630.1, PK07122.1, PK03686.1, PK28364.1_2, PK04253.2_2, PK08324.1_2, PK24748.1, PK01532.1_2, PK26403.2_5, PK20216.1_3, PK01228.4_2, PK07301.3, PK10477.2, PK15215.2, PK16045.1_2, PK00322.2, PK16005.1, PK14892.1,
PK17369.1_8, PK00047.1, PK24198.1, PK03656.1_2, PK05251.1, PK20577.1, PK25444.1_3, PK25424.1_2, PK26459.1, PK13818.1, PK28442.1_2, PK24757.1_2, PK02497.2_2, PK07649.1, PK26930.1, PK05693.1, PK03921.1, PK06490.7_2, PK15691.5, PK17114.1_5, PK29755.1, PK19698.1_4, PK15978.2_2, PK08027.1_4, PK19077.1_2,
PK28221.1_2, PK10103.2, PK18420.1_2, PK29660.1_4, PK16180.1_2, PK03002.1_2, PK12980.1, PK22339.1_3, PK07976.2_4, PK02932.1_3, PK05916.1_2, PK15224.1, PK03569.1_2, PK05267.1_2, PK09077.1, PK29659.1, PK14903.1_3, PK27347.1, PK01549.1_2, PK06950.1_2, PK14925.1, PK04272.1_5, PK19371.2, PK01656.2_2, PK05601.1,
PK07476.1, PK29222.1_2, PK15738.2_12, PK22650.2, PK13162.1, PK16173.1, PK12429.1, PK21775.1_2, PK17510.1_2, PK19207.3, PK14271.1, PK12526.1_2, PK05947.1_2, PK03978.1_3, PK04042.1, PK08471.1, PK08731.1_2, PK21806.1_2, PK08691.1_23, PK25515.1_4, PK03555.1, PK09450.1, PK13972.2, PK15179.1, PK00158.4_2,
PK04450.1_3, PK22733.1_3, PK19891.1_5, PK08024.1_2, PK25344.1_2, PK10431.2_2, PK13064.3, PK18098.1, PK16346.1, PK05876.1, PK08290.1_5, PK12988.1_2, PK10454.1_2, PK02677.10_15, PK05546.1_2, PK24269.1, PK04218.1_2, PK04437.1_17, PK25895.1_2, PK29455.1_3, PK13459.1_10, PK06825.1_2, PK06729.1_2, PK11362.1, PK21365.2,
PK14273.1_2, PK23997.1_2, PK11406.1, PK11738.1, PK12909.1_3, PK24263.2_2, PK01752.3_3, PK13339.1_4, PK01738.2_2, PK10494.1, PK11465.1, PK25467.1_2, PK28570.1, PK21185.1, PK26906.1, PK05652.3_3, PK24607.1, PK10192.2, PK29331.1, PK25812.1, PK08621.1, PK25910.1_3, PK25473.1, PK21520.1_2, PK19249.1,
PK09423.1, PK09793.2_2, PK15364.1, PK21678.1, PK12114.3, PK05582.1_3, PK00011.2_5, PK15961.1, PK11895.3, PK01491.5, PK05979.2_2, PK03648.6_2, PK02271.1_4, PK19180.1, PK07240.1_4, PK07341.1_2, PK07189.1_12, PK20268.1, PK05581.1, PK21110.1, PK02091.1_2, PK15978.1_6, PK23917.1, PK04369.1_2, PK25058.1,
PK23861.1, PK11389.1, PK23571.1_4, PK01451.1, PK02600.1_4, PK27302.1, PK03409.1_2, PK20680.1_4, PK12603.1_2, PK22365.1, PK06640.1_3, PK13070.1_3, PK15738.2_3, PK08065.1, PK10545.1_2, PK12740.1_2, PK18781.1_2, PK25678.1, PK11963.1_6, PK25133.1, PK04964.1, PK09210.1_4, PK25637.1_2, PK00158.3, PK07286.1,
PK14283.1_5, PK16787.1, PK14514.3_2, PK26401.1, PK25212.1, PK13209.1_2, PK08741.2, PK25124.1, PK20923.2_2, PK15084.1, PK02987.2_204, PK24936.1_2, PK11584.1, PK14625.1_5, PK18156.1, PK05962.1, PK26937.1_3, PK20650.1_3, PK00636.1_3, PK27052.1, PK10145.2, PK12762.1_5, PK21495.1_4, PK14282.2, PK22762.1_2,
PK04887.1, PK11891.1, PK17861.1, PK01047.1_4, PK09801.1_6, PK10742.1, PK24746.1_3, PK10922.2_2, PK15642.1_6, PK13398.1, PK01904.1_2, PK20346.1, PK19328.1, PK15651.1, PK24633.1, PK15463.1, PK00702.1_2, PK09696.1_2, PK07243.1, PK01735.1, PK01876.1, PK06929.1, PK07115.1, PK14442.2, PK11621.1,
PK25183.1, PK14117.1_2, PK15874.1_5, PK20504.1_2, PK18597.1_2, PK02833.1_2, PK21538.2_2, PK01655.1, PK15518.1, PK11612.2, PK28937.1_3, PK15342.1_4, PK07711.1, PK13677.1_2, PK13038.1_4, PK03716.1_2, PK13548.2_3, PK11195.2, PK07507.1_2, PK13258.1, PK13493.1_2, PK19731.1, PK25230.1_2, PK11034.1, PK06555.1,
PK02367.1, PK10849.2, PK05841.2, PK17369.1_40, PK04314.2_4, PK17154.1, PK11315.1, PK02480.1, PK29722.1_2, PK14279.1_2, PK11013.2_5, PK27797.1, PK08537.2, PK09510.1, PK13509.1_3, PK11808.2_2, PK24603.1, PK06255.1, PK13161.1, PK03239.2, PK26001.1, PK23012.1, PK18022.1, PK23568.2, PK13074.1,
PK01880.1, PK07265.1_2, PK28778.1, PK19430.1, PK15595.1, PK05294.2_3, PK07880.1, PK04381.1, PK06503.1_4, PK12972.1_6, PK21249.1, PK00288.1_2, PK03954.1_2, PK20249.3_4, PK02031.4, PK25504.1, PK17956.1_2, PK15592.1_2, PK23571.1_2, PK16713.3, PK24954.1_2, PK01959.1, PK00834.2_4, PK22629.1, PK04568.1_4,
PK18354.1_2, PK18440.1_2, PK29780.1_3, PK11324.2_3, PK18549.1_48, PK17369.6_2, PK19994.1, PK18474.1, PK19823.1_3, PK21743.1_2, PK19427.1_4, PK03358.1_4, PK06915.2_3, PK07542.1_2, PK07543.1_2, PK21099.1, PK00629.2, PK03414.1_2, PK02970.1, PK08434.2, PK09132.1, PK00168.1_2, PK06750.2_4, PK05381.1_4, PK06648.1_3,
PK25172.1, PK10660.1, PK03734.1, PK14517.1_2, PK19414.1_4, PK22422.1, PK14905.2, PK11173.1, PK15496.1_2, PK13856.1, PK12772.2, PK28630.1_2, PK17976.1, PK21773.1, PK05303.6, PK23672.1, PK15386.1_6, PK10526.1, PK22225.1, PK15738.2_20, PK20612.1_3, PK18568.1, PK28219.1, PK02468.1, PK14296.1,
PK00083.1, PK07608.1_2, PK06179.2, PK10667.1_2, PK03321.2_2, PK06369.1, PK06990.1, PK03281.1_2, PK10120.1, PK14292.1_3, PK16906.2_4, PK02996.1_2, PK01912.1, PK12260.1_3, PK24794.1_3, PK00029.1, PK04876.1, PK23902.1, PK19500.1, PK26856.1, PK07055.1, PK04865.1, PK11637.1_3, PK29855.1_2, PK19868.1,
PK10983.5_24, PK25017.1, PK27674.1_2, PK29717.1, PK10225.1, PK13548.3_3, PK24656.1, PK21970.1_3, PK03200.2, PK14826.1, PK08324.1, PK14650.1_4, PK23041.1_2, PK19133.1, PK11590.1_2, PK27459.2, PK19207.2, PK05805.1, PK00085.1, PK14233.1, PK12232.1_2, PK28768.1, PK15744.1_5, PK19553.1_3, PK06273.3_2,
PK04314.1_2, PK17723.1_4, PK06776.1_2, PK00641.3, PK14643.1, PK01794.1, PK01427.1_3, PK00833.1_3, PK09444.1, PK28867.1_2, PK20691.1_10, PK27135.1, PK12215.1, PK04941.1_4, PK00734.1, PK28306.1, PK10688.1_2, PK11211.1, PK06835.1_5, PK23464.2, PK12130.2_3, PK12132.13, PK24411.1, PK16126.2_2, PK16717.1,
PK29213.1, PK28525.1, PK10214.2, PK10161.1, PK21704.1, PK02932.1_18, PK26134.1_3, PK10376.1_2, PK22278.1_2, PK12627.1_2, PK05306.2, PK10587.2, PK09546.1_2, PK26239.1, PK10242.1, PK26171.2, PK10678.1_2, PK12435.4, PK11222.1, PK03107.3_3, PK02365.1_2, PK00261.9, PK03643.2, PK25326.1, PK15659.1,
PK02292.1, PK18796.1, PK09823.1_2, PK09596.2, PK28796.1_2, PK14534.1, PK13398.2, PK06701.2_2, PK10043.2_3, PK01542.3, PK04985.1_2, PK06835.1_3, PK05542.1_2, PK25270.1, PK24199.1_2, PK18098.1_2, PK19904.1_2, PK00874.1, PK25634.1, PK21542.2, PK17992.1_2, PK02773.1_3, PK23473.1, PK02374.3_2, PK20551.1,
PK06835.2, PK12655.1, PK25001.1_2, PK23300.1_4, PK06317.1, PK12004.1, PK16299.1_100, PK24943.1, PK15703.1_3, PK04410.1_2, PK00575.2, PK25096.1, PK06270.1_4, PK02529.1, PK01468.2, PK11649.1, PK19851.1_2, PK23802.1_5, PK23773.1_3, PK13275.1_2, PK11852.1_2, PK06569.1_3, PK29649.1, PK12893.1_2, PK07858.1,
PK13818.2, PK22352.1, PK25938.1_2, PK06750.2_2, PK28219.1_3, PK05004.1_4, PK25910.1_2, PK22480.1_3, PK18531.1, PK17130.1_3, PK04930.1, PK07423.1_2, PK11079.1, PK10098.2, PK00118.1, PK03403.1_4, PK27714.1, PK17686.1, PK09901.1_2, PK11835.1_2, PK11371.1_2, PK06745.1, PK21681.1_3, PK15106.1, PK24492.2,
PK02264.1, PK21409.1, PK26458.1_3, PK20261.1_2, PK01285.1_2, PK05912.3, PK01297.2_2, PK00637.1_3, PK10323.1_2, PK28107.1, PK13144.1, PK13254.1_4, PK14306.1, PK18072.1, PK07552.1, PK08537.1, PK24935.1, PK21455.1, PK22685.1, PK05732.1_3, PK04084.1, PK29153.1, PK04919.2, PK21648.1, PK22011.1_2,
PK24977.1_5, PK12479.1, PK15861.2, PK19635.1, PK07702.1_3, PK09223.1, PK01487.1_256, PK13108.1_2, PK04554.1_2, PK25481.1, PK28142.1_2, PK12174.1, PK27624.2, PK06533.1_2, PK17255.1_2, PK09841.3_2, PK21354.1, PK14999.1_2, PK28778.1_3, PK29455.1_2, PK12466.1, PK15892.1_4, PK07894.1_2, PK00056.1, PK00281.1_3,
PK03303.1_2, PK15480.1_2, PK07820.1_2, PK20770.2, PK13288.1_2, PK25183.1_2, PK17905.1, PK19609.1, PK09255.1_2, PK04806.1, PK16375.1, PK11683.1_2, PK09359.1_3, PK20370.1, PK02684.3, PK00773.1, PK18410.1_3, PK03645.1_2, PK25626.1_2, PK17056.1_2, PK25841.1_4, PK25100.1_2, PK13309.1, PK01166.4, PK02207.2,
PK04187.1, PK23292.1_2, PK21544.1, PK02765.2, PK18797.1_5, PK14687.1, PK00611.2, PK07239.1, PK22128.1, PK16016.1, PK02888.1, PK26042.1, PK21361.1_2, PK23148.1, PK01516.2, PK02334.1_2, PK07894.1_6, PK06953.1, PK15274.1_3, PK15658.1_2, PK09401.1, PK08784.1, PK06569.5_2, PK20964.1, PK06533.2,
PK15978.1_9, PK13313.1_5, PK10103.1, PK25164.1, PK07892.1_2, PK14149.2, PK12817.1, PK28108.1, PK10737.2_2, PK02472.2, PK29789.1_2, PK10103.2_2, PK06750.1_2, PK03303.1, PK10372.1_3, PK12652.1, PK15029.1, PK13351.1_2, PK28442.1_3, PK02124.1, PK09901.1, PK02595.1, PK20830.1_2, PK09744.1_3, PK04783.2,
PK01023.10, PK04042.2_2, PK10073.5_2, PK22539.1, PK10710.3, PK00879.1, PK01752.1_3, PK11027.1_2, PK13785.1_2, PK02748.1_4, PK27884.1, PK26172.1_2, PK26583.1, PK29158.1_5, PK12010.1, PK23551.1_2, PK04308.1, PK01956.1_2, PK23924.1_2, PK00735.2_2, PK14359.1, PK25080.1, PK06702.2, PK12362.1, PK09720.2_3,
PK01524.4, PK08341.1, PK17110.1, PK06503.1, PK00801.2_2, PK14824.1, PK06533.1, PK21685.1_3, PK02288.1, PK23964.1, PK09699.1, PK10791.2, PK23350.1_2, PK07014.2, PK05507.2_3, PK06934.1_2, PK20339.1_2, PK22325.1, PK12237.1, PK04590.1_2, PK18797.2_4, PK10062.1, PK17707.1_10, PK14137.1_2, PK03887.1,
PK08093.2, PK13771.1_2, PK15981.1_3, PK03239.3, PK29183.1, PK22858.1_2, PK13952.1_4, PK01427.2_4, PK16982.1, PK01556.3_2, PK06199.1_2, PK18745.1_2, PK04886.1, PK18152.2, PK26169.1_2, PK21218.1, PK00629.1, PK10931.1, PK05367.1_2, PK28425.1_2, PK08573.2, PK16257.1_2, PK10836.21, PK14233.1_2, PK00517.3,
PK02226.1_2, PK26062.1, PK04624.1, PK02773.1_4, PK19994.1_2, PK12520.1_4, PK22424.1_4, PK11898.1, PK07009.1, PK14317.3, PK25385.1, PK03780.1, PK01042.2_2, PK25809.1_2, PK15507.1, PK02833.1, PK13309.1_2, PK08988.1, PK23299.1_4, PK11437.1, PK20424.1, PK00922.1_2, PK21219.1_23, PK05871.1_7, PK15738.2_16,
PK14892.1_2, PK12772.1_2, PK19929.6_2, PK12528.1, PK06191.1, PK20949.4, PK22798.1, PK01023.3_4, PK23200.1_2, PK10744.1_2, PK03495.1, PK22203.1, PK14092.1, PK04857.1, PK21884.1_4, PK22243.1_2, PK23192.1_2, PK04792.1, PK05373.1, PK23064.1_3, PK16090.3, PK00202.6, PK16813.1_2, PK11987.1, PK11202.1,
PK01696.1_2, PK22909.1, PK10214.1_3, PK03228.5_4, PK08328.1, PK05487.1_2, PK07488.1, PK12973.1, PK16090.1_3, PK11701.1, PK06331.1_2, PK11261.2_8, PK23707.1, PK16985.1_4, PK06312.1, PK13442.1_2, PK10363.2, PK00297.1, PK19173.3_37, PK26505.1, PK03565.2, PK20379.1_3, PK01955.1, PK18721.1_9, PK19722.2,
PK21161.1_2, PK00670.2, PK22892.1, PK09014.1, PK26948.1, PK02379.3, PK03665.1_3, PK06392.1_2, PK14827.1, PK27436.1, PK16106.1, PK06817.1, PK11764.1_2, PK23902.2, PK25354.1_2, PK05481.1_2, PK06992.1_2, PK25415.1_3, PK01138.1_3, PK17483.1, PK14290.1_3, PK08789.1_3, PK10833.1, PK13805.1, PK17730.1_2,
PK07575.1, PK12109.1, PK22278.1, PK19765.1, PK27621.1, PK04030.1_2, PK06865.2, PK06284.1, PK21245.2_2, PK19697.2, PK14317.2, PK01613.1, PK04658.1_4, PK06806.1_4, PK00338.1, PK20652.1_2, PK09161.1_2, PK12772.4_2, PK13069.1_2, PK07422.1_3, PK05871.1_6, PK14011.1, PK05376.1, PK06746.1, PK09611.1_2,
PK15271.1, PK05734.1, PK23039.1, PK21109.1, PK27139.1_7, PK16796.1, PK06256.1, PK22391.1, PK28000.1_5, PK01556.3_17, PK06983.1, PK23312.1, PK13275.1, PK24432.1, PK17779.1_4, PK02677.10_11, PK04126.1_2, PK09194.1, PK05071.1_2, PK01556.3_18, PK04253.1_2, PK25515.1_3, PK21774.1_2, PK18533.1, PK24989.1,
PK01530.3, PK11965.1_3, PK17136.2, PK05003.3, PK29868.1, PK11965.2_3, PK03978.2_2, PK06569.4, PK19994.1_3, PK01936.1_2, PK29574.1, PK16179.1_3, PK01449.1_3, PK04197.1_2, PK05652.3_2, PK06734.1, PK11683.1, PK04316.2_2, PK03281.1, PK26063.1, PK12212.1, PK03246.5, PK15978.1_4, PK20512.1_2, PK06350.1,
PK19852.1_3, PK04302.1, PK28427.1_3, PK18860.1_14, PK00738.1_2, PK02956.1, PK08421.1, PK10712.4, PK10545.1_3, PK20923.2, PK08641.2, PK08016.2, PK24211.1_2, PK19867.1, PK02315.1_4, PK04590.1, PK26713.1, PK26083.1, PK15247.5, PK11651.1, PK10983.4_12, PK12249.1, PK02491.1, PK00913.1, PK18111.1,
PK29222.1_3, PK06490.7, PK26906.1_2, PK14966.2_2, PK25834.1_88, PK00158.4_3, PK13538.1, PK12686.1_2, PK27655.1, PK23564.1, PK12462.2, PK07488.1_2, PK03817.1, PK01898.4, PK23299.1_22, PK00437.1, PK14901.1, PK01450.1_5, PK21961.1, PK18168.2, PK04919.2_2, PK12400.5, PK11815.1, PK00374.2_2, PK28962.1,
PK16897.2_2, PK09034.1, PK08961.1, PK21010.1, PK02778.1, PK04380.1_4, PK11773.1_2, PK18437.1, PK24864.1_2, PK03716.1, PK14530.1, PK12879.1_2, PK09920.4_2, PK18507.1_2, PK29669.1_2, PK10667.1, PK07404.2, PK09904.1, PK10925.1_3, PK02859.1, PK24069.1_2, PK12212.1_3, PK11626.1, PK26838.1, PK25588.1,
PK09744.1_4, PK14282.2_2, PK10029.1, PK02677.10_4, PK22260.1_4, PK04734.2, PK16299.1_295, PK12661.1, PK04377.1, PK13800.1_2, PK22953.1, PK01202.4_4, PK28979.1, PK14548.1_13, PK11745.1_3, PK10701.1_5, PK14603.1, PK09373.1, PK24263.1_2, PK02313.2, PK08107.3, PK16702.1_3, PK12683.1_6, PK06114.1_2, PK08679.1_3,
PK00484.2, PK12661.2, PK23608.1_4, PK13831.1_2, PK23073.1, PK27591.1_2, PK13642.1, PK01271.1, PK29399.1, PK00206.1_2, PK18564.1, PK11285.1_2, PK02578.1_3, PK18931.1, PK12132.16, PK03246.1_3, PK13611.1_4, PK08784.1_2, PK24167.1_4, PK05120.1, PK10631.1_2, PK13573.4_2, PK23551.1, PK00503.1, PK25163.1_5,
PK21264.1, PK11594.2, PK11992.1, PK19207.5, PK14116.1, PK15020.1_2, PK15776.1_2, PK06799.1, PK16625.1, PK08680.1, PK09366.1, PK06181.1_2, PK04193.1, PK03433.2_3, PK07025.2_4, PK01924.1_2, PK11066.3_3, PK06729.1_4, PK25144.1_2, PK22736.2_2, PK25869.1_2, PK27374.1, PK15195.2, PK00966.1, PK12818.20,
PK02532.2_2, PK28790.1_2, PK17428.1_30, PK09101.1, PK25014.1_3, PK09793.1_2, PK03938.1, PK09740.1_4, PK02544.1_3, PK17476.1, PK05866.3, PK03318.1, PK01297.1_2, PK00229.1, PK04694.1_2, PK25293.1_119, PK13331.2, PK16126.1_4, PK22540.2_2, PK12697.1, PK15193.1, PK11060.1_3, PK06536.1_4, PK13461.1, PK06568.2_3,
PK19168.1_2, PK11637.1_2, PK10083.3_2, PK16846.1_2, PK22127.1_2, PK22644.1_3, PK23104.1_2, PK13573.4_3, PK28502.1_2, PK26494.1_4, PK16985.2_3, PK28000.1_4, PK05542.1, PK07988.1_2, PK19018.1_3, PK23303.1, PK01679.1_2, PK09194.1_2, PK00260.1_46, PK18243.1, PK20758.1_2, PK03321.2, PK04524.1, PK01524.1, PK27346.1_3,
PK11013.1_9, PK02588.1, PK00149.1_3, PK13820.1_4, PK09390.1_3, PK08649.2_2, PK14151.1, PK03770.1, PK18494.1_2, PK11801.2_2, PK23432.1, PK08408.1, PK06284.1_3, PK24330.1, PK12851.1, PK15386.1, PK09258.1, PK11604.1_14, PK11978.1, PK20071.1_2, PK00626.1_2, PK09929.1_2, PK26413.1_2, PK05707.2_4, PK01202.4_3
